Anthocyanin biosynthesis (pelargonidin 3-O-glucoside, cyanidin 3-O-glucoside)

Organism: Fraxinus excelsior (European ash)
Source: Plant Reactome R-FEX-1119440; GO: anthocyanin-containing compound biosynthetic process (GO:0009718)

Inferred computationally, by protein orthology, from the curated rice pathway; names of forms and residue numbers follow that pathway's proteins.

Parent pathway: Secondary metabolism

Steps (the source gives no order):

1. leucopelargonidin+alpha-ketoglutarate+O2->pelargonidin+succinate+CO2+H2O
Equation: leucopelargonidin + 2OG + O2 => pelargonidin + SUCCA + CO2 + H2O
Takes place in: cytosol
Where:
  leucopelargonidin = cis-3,4-leucopelargonidin
  2OG = 2-oxoglutarate(2-)
  pelargonidin = pelargonidin chloride
  SUCCA = succinate(2-)

2. Leucocyanidin oxygenase
Equation: leucocyanidin + 2OG + O2 => cyanidin + SUCCA + CO2 + H2O
Takes place in: cytosol
Catalysed by: Homologues of leucoanthocyanidin dioxygenase (LOC_OS01G27490.1), 2-oxoglutarate-dependent dioxygenase activity (EC 1.14.11)
Where:
  cyanidin = cyanidin cation
  Homologues of leucoanthocyanidin dioxygenase (LOC_OS01G27490.1) = any of FRAEX38873_v2_000342200, FRAEX38873_v2_000220510

Genes (2): FRAEX38873_v2_000220510, FRAEX38873_v2_000342200